Phosphatidylcholine biosynthesis in Platysternon megacephalum

Class: Phospholipid metabolism. Proteins placed by automatic annotation (unreviewed entries).

Sub-pathway: phosphatidylcholine from phosphocholine
Step 1 of 2: choline-phosphate cytidylyltransferase (EC 2.7.7.15). Genes: DR999_PMT12518 (A0A4D9E8X7), DR999_PMT06655 (A0A4D9EW94)
  phosphocholine + CTP + H(+) = CDP-choline + diphosphate [RHEA:18997]

Not placed at a step:
Member: phosphatidylethanolamine N-methyltransferase (EC 2.1.1.17); phosphatidyl-N-methylethanolamine N-methyltransferase (EC 2.1.1.71). Genes: PEMT (DR999_PMT06401, A0A4D9EIL6)
  a 1,2-diacyl-sn-glycero-3-phosphoethanolamine + S-adenosyl-L-methionine = a 1,2-diacyl-sn-glycero-3-phospho-N-methylethanolamine + S-adenosyl-L-homocysteine + H(+) [RHEA:11164]
  a 1,2-diacyl-sn-glycero-3-phospho-N-methylethanolamine + S-adenosyl-L-methionine = a 1,2-diacyl-sn-glycero-3-phospho-N,N-dimethylethanolamine + S-adenosyl-L-homocysteine + H(+) [RHEA:32735]
  a 1,2-diacyl-sn-glycero-3-phospho-N,N-dimethylethanolamine + S-adenosyl-L-methionine = a 1,2-diacyl-sn-glycero-3-phosphocholine + S-adenosyl-L-homocysteine + H(+) [RHEA:32739]
  1-hexadecanoyl-2-(4Z,7Z,10Z,13Z,16Z,19Z-docosahexaenoyl)-sn-glycero-3-phospho-N,N-dimethylethanolamine + S-adenosyl-L-methionine = 1-hexadecanoyl-2-(4Z,7Z,10Z,13Z,16Z,19Z-docosahexaenoyl)-sn-glycero-3-phosphocholine + S-adenosyl-L-homocysteine + H(+) [RHEA:70771]
  1,2-di-(9Z,12Z,15Z-octadecatrienoyl)-sn-glycero-3-phosphoethanolamine + S-adenosyl-L-methionine = 1,2-di-(9Z,12Z,15Z-octadecatrienoyl)-sn-glycero-3-phospho-N-methylethanolamine + S-adenosyl-L-homocysteine + H(+) [RHEA:70751]
  1,2-di-(9Z,12Z,15Z-octadecatrienoyl)-sn-glycero-3-phospho-N-methylethanolamine + S-adenosyl-L-methionine = 1,2-di-(9Z,12Z,15Z-octadecatrienoyl)-sn-glycero-3-phospho-N,N-dimethylethanolamine + S-adenosyl-L-homocysteine + H(+) [RHEA:70755]
  1,2-di-(9Z,12Z,15Z-octadecatrienoyl)-sn-glycero-3-phospho-N,N-dimethylethanolamine + S-adenosyl-L-methionine = 1,2-di-(9Z,12Z,15Z-octadecatrienoyl)-sn-glycero-3-phosphocholine + S-adenosyl-L-homocysteine + H(+) [RHEA:70759]
  1,2-di-(9Z,12Z-octadecadienoyl)-sn-glycero-3-phospho-N,N-dimethylethanolamine + S-adenosyl-L-methionine = 1,2-di-(9Z,12Z-octadecadienoyl)-sn-glycero-3-phosphocholine + S-adenosyl-L-homocysteine + H(+) [RHEA:70747]
  1,2-di-(9Z-octadecenoyl)-sn-glycero-3-phosphoethanolamine + S-adenosyl-L-methionine = 1,2-di-(9Z-octadecenoyl)-sn-glycero-3-phospho-N-methylethanolamine + S-adenosyl-L-homocysteine + H(+) [RHEA:70619]
  1-hexadecanoyl-2-(4Z,7Z,10Z,13Z,16Z,19Z-docosahexaenoyl)-sn-glycero-3-phospho-N-methylethanolamine + S-adenosyl-L-methionine = 1-hexadecanoyl-2-(4Z,7Z,10Z,13Z,16Z,19Z-docosahexaenoyl)-sn-glycero-3-phospho-N,N-dimethylethanolamine + S-adenosyl-L-homocysteine + H(+) [RHEA:70767]
  1,2-di-(9Z-octadecenoyl)-sn-glycero-3-phospho-N-methylethanolamine + S-adenosyl-L-methionine = 1,2-di-(9Z-octadecenoyl)-sn-glycero-3-phospho-N,N-dimethylethanolamine + S-adenosyl-L-homocysteine + H(+) [RHEA:46112]
  1,2-di-(9Z-octadecenoyl)-sn-glycero-3-phospho-N,N-dimethylethanolamine + S-adenosyl-L-methionine = 1,2-di-(9Z-octadecenoyl)-sn-glycero-3-phosphocholine + S-adenosyl-L-homocysteine + H(+) [RHEA:70623]
  1,2-di-(9Z,12Z-octadecadienoyl)-sn-glycero-3-phospho-N-methylethanolamine + S-adenosyl-L-methionine = 1,2-di-(9Z,12Z-octadecadienoyl)-sn-glycero-3-phospho-N,N-dimethylethanolamine + S-adenosyl-L-homocysteine + H(+) [RHEA:70743]
  1,2-di-(9Z,12Z-octadecadienoyl)-sn-glycero-3-phosphoethanolamine + S-adenosyl-L-methionine = 1,2-di-(9Z,12Z-octadecadienoyl)-sn-glycero-3-phospho-N-methylethanolamine + S-adenosyl-L-homocysteine + H(+) [RHEA:70739]
  1-hexadecanoyl-2-(4Z,7Z,10Z,13Z,16Z,19Z-docosahexaenoyl)-sn-glycero-3-phosphoethanolamine + S-adenosyl-L-methionine = 1-hexadecanoyl-2-(4Z,7Z,10Z,13Z,16Z,19Z-docosahexaenoyl)-sn-glycero-3-phospho-N-methylethanolamine + S-adenosyl-L-homocysteine + H(+) [RHEA:70763]
